ecModel_batch_improved (Yeast-Species-GEMs, ec_Kluyveromyces_marxianus_GEM): Lysine degradation
Organism: Kluyveromyces marxianus
21 reactions and 14 genes.

reaction | equation | compartment | EC | gene rule | PMID
aldehyde dehydrogenase (acetylaldehyde, NAD) | acetaldehyde + H2O + NAD → acetate + 2 H+ + NADH | mitochondrion | 1.2.1.5 | W0TCX8_KLUMD or W0T8F8_KLUMD or W0TBN1_KLUMD | -
aldehyde dehydrogenase (acetylaldehyde, NADP) | acetaldehyde + H2O + NADP(+) → acetate + 2 H+ + NADPH | mitochondrion | 1.2.1.5 | W0TCX8_KLUMD or W0T8F8_KLUMD or W0TBN1_KLUMD | -
aldehyde dehydrogenase (indole-3-acetaldehyde, NAD) | H2O + indol-3-ylacetaldehyde + NAD → 2 H+ + indole-3-acetate + NADH | mitochondrion | 1.2.1.5 | W0TCX8_KLUMD or W0T8F8_KLUMD or W0TBN1_KLUMD | -
aldehyde dehydrogenase (indole-3-acetaldehyde, NADP) | H2O + indol-3-ylacetaldehyde + NADP(+) → 2 H+ + indole-3-acetate + NADPH | mitochondrion | 1.2.1.5 | W0TCX8_KLUMD or W0T8F8_KLUMD or W0TBN1_KLUMD | -
Aminobutyraldehyde dehydrogenase | 4-aminobutanal + H2O + NAD → gamma-aminobutyrate + 2 H+ + NADH | mitochondrion | 1.2.1.5 | W0TCX8_KLUMD or W0T8F8_KLUMD or W0TBN1_KLUMD | -
saccharopine dehydrogenase (NADP, L-glutamate forming) | H+ + L-allysine + L-glutamate + NADPH → H2O + L-saccharopine + NADP(+) | cytoplasm | 1.5.1.10 | W0T9F4_KLUMD | -
saccharopine dehydrogenase (NAD, L-lysine forming) (No1) | H2O + L-saccharopine + NAD + 1.4775e-05 prot_W0T9U4 → 2-oxoglutarate + H+ + L-lysine + NADH | cytoplasm | - | W0T9U4_KLUMD | -
aldehyde dehydrogenase (acetaldehyde, NADP) | acetaldehyde + H2O + NADP(+) → acetate + 2 H+ + NADPH | cytoplasm | 1.2.1.4 | W0TCX8_KLUMD or W0T8F8_KLUMD or W0TBN1_KLUMD | -
aldehyde dehydrogenase (indole-3-acetaldehyde, NADP) | H2O + indol-3-ylacetaldehyde + NADP(+) → 2 H+ + indole-3-acetate + NADPH | cytoplasm | 1.2.1.4 | W0TCX8_KLUMD or W0T8F8_KLUMD or W0TBN1_KLUMD | -
succinate-semialdehyde dehydrogenase (NADP) (arm) | H2O + NADP(+) + succinic semialdehyde → pmet_r_1023 | cytoplasm | - | W0TF38_KLUMD or W0T9G3_KLUMD | -
succinate-semialdehyde dehydrogenase (NADP) (No1) | pmet_r_1023 + 1.5783e-06 prot_W0TF38 → 2 H+ + NADPH + succinate | cytoplasm | - | W0TF38_KLUMD | -
succinate-semialdehyde dehydrogenase (NADP) (No2) | pmet_r_1023 + 1.5783e-06 prot_W0T9G3 → 2 H+ + NADPH + succinate | cytoplasm | - | W0T9G3_KLUMD | -
acetyl-CoA C-acetyltransferase | 2 acetyl-CoA → acetoacetyl-CoA + CoA | cytoplasm | 2.3.1.9 | W0THR7_KLUMD | -
acetyl-CoA C-acetyltransferase (reversible) | acetoacetyl-CoA + CoA → 2 acetyl-CoA | cytoplasm | 2.3.1.9 | W0THR7_KLUMD | -
acetyl-CoA C-acetyltransferase | 2 acetyl-CoA → acetoacetyl-CoA + CoA | mitochondrion | 2.3.1.9 | W0THR7_KLUMD | -
acetyl-CoA C-acetyltransferase (reversible) | acetoacetyl-CoA + CoA → 2 acetyl-CoA | mitochondrion | 2.3.1.9 | W0THR7_KLUMD | -
glycine-cleavage complex (lipoamide) (arm) | dihydrolipoamide + NAD → pmet_r_0505 | mitochondrion | - | (W0TCR3_KLUMD and W0TBW1_KLUMD and W0TFW6_KLUMD and W0TD64_KLUMD) or (W0TBX1_KLUMD and W0TFW6_KLUMD and W0TDY2_KLUMD) | -
glycine-cleavage complex (lipoamide) (No1) | 3.0899e-07 prot_W0TBW1 [cytoplasm] + 3.0899e-07 prot_W0TCR3 [cytoplasm] + 3.0899e-07 prot_W0TD64 [cytoplasm] + 3.0899e-07 prot_W0TFW6 [cytoplasm] + pmet_r_0505 [mitochondrion] → H+ [mitochondrion] + lipoamide [mitochondrion] + NADH [mitochondrion] | several | - | W0TCR3_KLUMD and W0TBW1_KLUMD and W0TFW6_KLUMD and W0TD64_KLUMD | -
oxoglutarate dehydrogenase (lipoamide) (No1) | 2-oxoglutarate [mitochondrion] + H+ [mitochondrion] + lipoamide [mitochondrion] + 4.2801e-07 prot_W0TFW6 [cytoplasm] + 4.2801e-07 prot_W0TBX1 [cytoplasm] + 4.2801e-07 prot_W0TDY2 [cytoplasm] → CO2 [mitochondrion] + S(8)-succinyldihydrolipoamide [mitochondrion] | several | - | W0TBX1_KLUMD and W0TFW6_KLUMD and W0TDY2_KLUMD | -
oxoglutarate dehydrogenase (dihydrolipoamide S-succinyltransferase) (No1) | CoA [mitochondrion] + S(8)-succinyldihydrolipoamide [mitochondrion] + 3.0899e-07 prot_W0TFW6 [cytoplasm] + 3.0899e-07 prot_W0TBX1 [cytoplasm] + 3.0899e-07 prot_W0TDY2 [cytoplasm] → dihydrolipoamide [mitochondrion] + succinyl-CoA [mitochondrion] | several | - | W0TBX1_KLUMD and W0TFW6_KLUMD and W0TDY2_KLUMD | -
glycine-cleavage complex (lipoamide) (No2) | 3.0899e-07 prot_W0TFW6 [cytoplasm] + pmet_r_0505 [mitochondrion] + 3.0899e-07 prot_W0TBX1 [cytoplasm] + 3.0899e-07 prot_W0TDY2 [cytoplasm] → H+ [mitochondrion] + lipoamide [mitochondrion] + NADH [mitochondrion] | several | - | W0TBX1_KLUMD and W0TFW6_KLUMD and W0TDY2_KLUMD | -